Organism: Paeniglutamicibacter cryotolerans. Proteins placed by automatic annotation (unreviewed entries).

Sub-pathway: L-glutamate 5-semialdehyde from L-glutamate
Step 1 of 2: glutamate 5-kinase (EC 2.7.2.11). Genes: proB (E9229_003207, A0A839QMG8)
  L-glutamate + ATP = L-glutamyl 5-phosphate + ADP [RHEA:14877]
Step 2 of 2: glutamate-5-semialdehyde dehydrogenase (EC 1.2.1.41). Genes: proA (E9229_003208, A0A839QYC9)
  L-glutamate 5-semialdehyde + phosphate + NADP(+) = L-glutamyl 5-phosphate + NADPH + H(+) [RHEA:19541]

Sub-pathway: L-proline from L-glutamate 5-semialdehyde
Step 1 of 1: pyrroline-5-carboxylate reductase (EC 1.5.1.2). Genes: proC (E9229_000403, A0A839QLY8)
  L-proline + NAD(+) = (S)-1-pyrroline-5-carboxylate + NADH + 2 H(+) [RHEA:14105]
  L-proline + NADP(+) = (S)-1-pyrroline-5-carboxylate + NADPH + 2 H(+) [RHEA:14109]

Pathway: L-proline biosynthesis (amino-acid biosynthesis) in Paeniglutamicibacter cryotolerans.
